Heme O biosynthesis in Modicisalibacter ilicicola DSM 19980

Class: Porphyrin-containing compound metabolism. Proteins placed by automatic annotation (unreviewed entries).

Sub-pathway: heme O from protoheme
Step 1 of 1: heme o synthase (EC 2.5.1.141). Genes: cyoE (SAMN02745148_00316, A0A1M4T2N3), cyoE (SAMN02745148_01361, A0A1M4X7Y8)
  heme b + (2E,6E)-farnesyl diphosphate + H2O = Fe(II)-heme o + diphosphate [RHEA:28070]
